S-adenosyl-L-methionine biosynthesis in Methanobacterium lacus

Class: Amino-acid biosynthesis. Proteins placed by automatic annotation (unreviewed entries).

Sub-pathway: S-adenosyl-L-methionine from L-methionine
Step 1 of 1: methionine adenosyltransferase (EC 2.5.1.6). Genes: mat (Metbo_0155, F0T7S0)
  L-methionine + ATP + H2O = S-adenosyl-L-methionine + phosphate + diphosphate [RHEA:21080]

Not placed at a step:
Member: S-adenosylhomocysteine deaminase (EC 3.5.4.28); 5'-deoxyadenosine deaminase (EC 3.5.4.41); S-methyl-5'-thioadenosine deaminase (EC 3.5.4.31); adenosine deaminase (EC 3.5.4.4). Genes: dadD (Metbo_0014, F0T6N4)
  S-adenosyl-L-homocysteine + H2O + H(+) = S-inosyl-L-homocysteine + NH4(+) [RHEA:20716]
  5'-deoxyadenosine + H2O + H(+) = 5'-deoxyinosine + NH4(+) [RHEA:42892]
  S-methyl-5'-thioadenosine + H2O + H(+) = S-methyl-5'-thioinosine + NH4(+) [RHEA:25025]
  adenosine + H2O + H(+) = inosine + NH4(+) [RHEA:24408]
Member: S-inosyl-L-homocysteine hydrolase (EC 3.13.1.9). Genes: Metbo_2065 (F0TBU2)
  S-inosyl-L-homocysteine + H2O = L-homocysteine + inosine [RHEA:59828]
